Organism: Actinidia chinensis
Source: PlantRegMap
Method: promoter scan with the factor's binding motif, no further support

Genes with the motif in their promoter (841):
Achn000061 Achn000071 Achn000561 Achn000721 Achn002451 Achn002571 Achn004911 Achn005011 Achn005041 Achn005651 Achn007181 Achn007391 Achn007481 Achn008011 Achn010191 Achn010391 Achn010421 Achn010631 Achn011001 Achn011021 Achn011591 Achn011771 Achn012871 Achn013761 Achn014771
Achn014891 Achn014901 Achn015891 Achn015921 Achn016501 Achn016981 Achn017271 Achn017921 Achn018371 Achn019031 Achn021911 Achn022941 Achn022961 Achn023401 Achn023951 Achn024141 Achn024631 Achn024801 Achn024871 Achn024921 Achn025031 Achn025791 Achn025801 Achn026341 Achn026411
Achn026691 Achn027601 Achn027871 Achn027901 Achn028211 Achn029181 Achn029351 Achn029811 Achn030221 Achn030871 Achn031271 Achn032461 Achn033091 Achn033131 Achn033731 Achn034901 Achn035871 Achn035991 Achn036061 Achn037211 Achn037791 Achn038221 Achn039171 Achn039561 Achn040231
Achn040281 Achn041061 Achn041351 Achn041711 Achn042291 Achn042671 Achn042861 Achn042891 Achn042991 Achn044571 Achn044781 Achn045041 Achn045291 Achn046161 Achn046171 Achn046331 Achn046701 Achn047481 Achn047721 Achn048131 Achn048151 Achn048351 Achn049611 Achn050011 Achn050131
Achn050921 Achn051021 Achn052151 Achn052391 Achn052531 Achn053071 Achn053991 Achn054291 Achn054371 Achn056111 Achn056131 Achn056491 Achn057981 Achn058021 Achn058351 Achn058381 Achn058901 Achn059181 Achn059681 Achn059691 Achn060171 Achn060241 Achn060611 Achn061081 Achn061111
Achn061651 Achn062111 Achn062171 Achn062481 Achn063151 Achn063341 Achn064361 Achn064721 Achn064901 Achn066051 Achn066291 Achn066411 Achn066681 Achn067191 Achn067981 Achn068961 Achn069001 Achn069131 Achn069281 Achn069391 Achn069621 Achn070351 Achn071641 Achn072261 Achn072991
Achn073561 Achn074031 Achn074061 Achn074691 Achn075061 Achn075261 Achn075761 Achn076051 Achn076541 Achn076801 Achn078311 Achn078951 Achn079451 Achn080241 Achn080501 Achn080551 Achn080601 Achn080941 Achn080951 Achn081471 Achn081511 Achn081711 Achn081791 Achn081841 Achn082391
Achn082911 Achn084411 Achn084761 Achn085151 Achn085441 Achn085881 Achn085971 Achn087201 Achn087371 Achn087711 Achn087841 Achn088491 Achn088681 Achn088921 Achn088971 Achn089321 Achn089651 Achn090231 Achn091061 Achn091221 Achn091291 Achn092261 Achn092631 Achn092821 Achn093181
Achn093371 Achn093401 Achn093731 Achn094461 Achn094581 Achn095171 Achn095301 Achn096291 Achn096651 Achn097781 Achn097991 Achn098741 Achn100431 Achn100561 Achn100701 Achn100731 Achn100971 Achn101491 Achn101611 Achn101911 Achn102301 Achn102501 Achn103131 Achn103631 Achn103711
Achn103811 Achn104131 Achn104581 Achn104731 Achn105551 Achn106081 Achn106311 Achn107561 Achn107621 Achn109281 Achn110371 Achn110621 Achn110641 Achn110791 Achn111181 Achn112121 Achn112841 Achn115401 Achn116221 Achn116671 Achn117041 Achn117321 Achn117421 Achn117661 Achn119081
Achn119131 Achn120101 Achn120131 Achn120401 Achn120461 Achn121071 Achn121161 Achn121171 Achn121221 Achn122291 Achn122301 Achn123721 Achn123861 Achn123971 Achn124591 Achn124701 Achn125491 Achn125531 Achn125651 Achn126531 Achn127071 Achn127891 Achn128241 Achn128321 Achn128401
Achn129451 Achn130121 Achn130391 Achn131731 Achn132481 Achn132551 Achn133051 Achn133431 Achn133581 Achn133961 Achn134021 Achn135411 Achn136981 Achn137391 Achn137541 Achn138341 Achn138891 Achn139131 Achn139291 Achn140481 Achn140511 Achn141631 Achn141801 Achn142781 Achn142871
Achn142971 Achn143041 Achn143131 Achn143241 Achn144191 Achn145261 Achn145801 Achn145901 Achn146371 Achn146421 Achn146431 Achn146511 Achn146681 Achn146691 Achn146831 Achn147651 Achn148231 Achn148551 Achn148561 Achn148781 Achn149451 Achn150351 Achn151681 Achn152261 Achn153321
Achn153551 Achn154191 Achn154211 Achn154241 Achn155451 Achn155851 Achn155861 Achn156011 Achn156771 Achn158101 Achn158501 Achn158581 Achn161441 Achn162941 Achn163661 Achn163761 Achn163951 Achn164241 Achn164921 Achn165191 Achn166841 Achn167701 Achn168141 Achn168691 Achn168951
Achn169761 Achn169961 Achn170281 Achn170661 Achn170731 Achn170771 Achn171791 Achn171901 Achn172221 Achn172651 Achn173151 Achn173651 Achn173951 Achn175941 Achn176021 Achn176101 Achn176291 Achn176791 Achn177251 Achn177351 Achn177441 Achn178341 Achn178411 Achn178811 Achn179511
Achn179591 Achn179771 Achn179841 Achn179951 Achn180631 Achn181081 Achn181491 Achn181851 Achn181971 Achn182571 Achn182681 Achn182801 Achn183441 Achn185031 Achn185401 Achn187461 Achn187741 Achn188801 Achn189851 Achn190481 Achn190741 Achn190911 Achn191471 Achn192131 Achn192741
Achn193011 Achn193371 Achn194091 Achn194201 Achn194211 Achn194871 Achn194981 Achn195131 Achn195431 Achn195641 Achn195891 Achn196231 Achn197261 Achn197471 Achn197801 Achn197811 Achn198221 Achn198411 Achn198571 Achn198731 Achn200261 Achn201091 Achn201181 Achn201201 Achn201341
Achn201871 Achn202211 Achn202251 Achn202411 Achn202481 Achn202741 Achn203171 Achn203911 Achn204471 Achn205541 Achn205621 Achn205691 Achn206831 Achn206841 Achn206871 Achn207241 Achn207301 Achn207761 Achn208061 Achn208221 Achn208461 Achn208741 Achn209241 Achn210451 Achn210581
Achn211451 Achn213151 Achn213531 Achn214081 Achn214181 Achn214291 Achn214841 Achn215031 Achn215621 Achn215771 Achn215961 Achn216331 Achn216551 Achn216681 Achn216811 Achn217611 Achn217621 Achn217901 Achn218601 Achn218781 Achn219011 Achn219691 Achn220141 Achn220371 Achn220501
Achn222301 Achn222601 Achn222801 Achn223091 Achn223341 Achn223901 Achn225011 Achn225711 Achn226191 Achn226851 Achn226941 Achn228661 Achn229011 Achn229261 Achn229531 Achn229561 Achn229591 Achn230341 Achn230731 Achn230921 Achn232031 Achn232121 Achn232521 Achn232811 Achn233381
Achn233511 Achn234111 Achn234511 Achn235021 Achn235571 Achn235791 Achn236201 Achn236361 Achn236821 Achn237041 Achn237741 Achn239591 Achn240151 Achn240301 Achn240501 Achn241021 Achn241451 Achn241881 Achn242061 Achn242721 Achn244381 Achn244481 Achn244851 Achn245211 Achn245591
Achn245951 Achn246001 Achn246471 Achn246521 Achn247291 Achn247411 Achn247851 Achn247861 Achn248111 Achn248321 Achn248541 Achn249321 Achn249391 Achn249741 Achn250171 Achn250491 Achn251141 Achn251191 Achn251491 Achn252861 Achn253211 Achn253781 Achn253821 Achn254121 Achn257881
Achn258581 Achn258621 Achn259821 Achn260321 Achn261901 Achn262811 Achn262861 Achn263031 Achn263631 Achn263831 Achn263851 Achn264021 Achn264211 Achn264491 Achn264641 Achn264951 Achn265031 Achn265041 Achn265151 Achn265511 Achn265921 Achn266001 Achn266201 Achn266581 Achn266721
Achn267891 Achn268331 Achn269621 Achn270191 Achn270881 Achn270931 Achn271531 Achn271731 Achn271771 Achn272131 Achn272911 Achn274031 Achn274401 Achn274411 Achn274951 Achn275131 Achn275481 Achn276571 Achn276991 Achn277121 Achn277201 Achn277771 Achn278171 Achn278701 Achn278821
Achn278831 Achn280781 Achn281911 Achn282001 Achn284991 Achn285391 Achn285441 Achn287681 Achn288561 Achn288941 Achn289731 Achn290271 Achn290291 Achn290381 Achn290441 Achn290611 Achn291341 Achn291451 Achn291741 Achn292621 Achn292991 Achn293541 Achn293551 Achn293661 Achn294911
Achn295291 Achn295351 Achn295581 Achn295711 Achn296161 Achn296611 Achn296681 Achn297221 Achn297591 Achn297811 Achn297831 Achn298451 Achn298591 Achn298881 Achn299161 Achn299221 Achn299261 Achn299381 Achn299691 Achn299941 Achn300021 Achn300611 Achn301101 Achn301241 Achn301491
Achn301881 Achn302051 Achn303321 Achn303891 Achn304221 Achn304471 Achn305221 Achn306031 Achn306071 Achn306841 Achn307461 Achn308511 Achn308871 Achn309221 Achn309821 Achn310871 Achn311051 Achn312211 Achn312721 Achn312821 Achn313041 Achn313171 Achn313191 Achn313661 Achn313681
Achn313751 Achn314271 Achn315571 Achn315631 Achn316221 Achn316551 Achn318961 Achn319301 Achn319441 Achn320431 Achn320961 Achn321881 Achn322231 Achn322281 Achn322911 Achn323481 Achn324291 Achn324611 Achn325091 Achn325381 Achn326231 Achn326651 Achn326821 Achn327341 Achn327591
Achn327721 Achn327881 Achn327941 Achn328011 Achn328951 Achn328981 Achn329571 Achn329901 Achn329971 Achn330681 Achn330971 Achn332101 Achn332581 Achn332731 Achn333321 Achn333421 Achn333961 Achn334141 Achn334781 Achn336191 Achn336781 Achn336971 Achn337481 Achn337681 Achn338361
Achn338561 Achn339611 Achn339921 Achn340151 Achn340281 Achn340771 Achn340981 Achn341631 Achn341851 Achn342441 Achn342961 Achn343641 Achn343831 Achn344921 Achn346051 Achn346061 Achn346591 Achn347151 Achn348411 Achn350221 Achn351011 Achn351161 Achn351221 Achn351351 Achn351381
Achn351701 Achn352451 Achn352771 Achn353381 Achn353491 Achn354671 Achn355301 Achn355331 Achn356131 Achn356771 Achn357001 Achn357261 Achn357551 Achn358021 Achn358421 Achn358471 Achn358911 Achn359091 Achn359781 Achn360091 Achn360151 Achn360301 Achn360461 Achn360511 Achn360701
Achn361071 Achn361381 Achn362401 Achn362731 Achn363021 Achn364571 Achn365401 Achn367011 Achn367051 Achn367111 Achn367331 Achn367461 Achn370181 Achn370211 Achn370681 Achn370891 Achn371201 Achn371481 Achn371501 Achn371701 Achn371811 Achn372101 Achn372441 Achn372541 Achn373681
Achn373821 Achn375141 Achn376131 Achn376301 Achn377381 Achn377841 Achn377961 Achn378701 Achn378721 Achn378811 Achn380131 Achn380181 Achn380221 Achn380431 Achn380551 Achn381341 Achn381501 Achn381521 Achn381691 Achn381801 Achn382271 Achn382741 Achn382761 Achn383211 Achn383241
Achn383521 Achn383541 Achn383691 Achn384051 Achn385851 Achn385871 Achn386701 Achn387891 Achn389301 Achn389471 Achn389571 Achn389881 Achn389941 Achn390471 Achn390531 Achn390951

Regulon: Achn039351 targets
